A KEGG organism pathway
Organism: Physeter macrocephalus (sperm whale) (Eukaryotes > Animals > Mammals > Artiodactyla)
Derived from the reference map by orthology, which does not show that the pathway is active here.

## Reaction sequence 1
Step 1: Acetyl-[acyl-carrier protein] + Malonyl-[acyl-carrier protein] => Acetoacetyl-[acp]. Acetyl-[acyl-carrier protein] + Malonyl-[acyl-carrier protein] <=> Acetoacetyl-[acp] + CO2 + Acyl-carrier protein (R04355, EC 2.3.1.179, 2.3.1.85). Catalysed by fatty acid synthase, animal type: FASN (102976967); 3-oxoacyl-[acyl-carrier-protein] synthase II: OXSM (102982125).
Step 2: Acetoacetyl-[acp] <=> (3R)-3-Hydroxybutanoyl-[acyl-carrier protein]. (3R)-3-Hydroxybutanoyl-[acyl-carrier protein] + NADP+ <=> Acetoacetyl-[acp] + NADPH + H+ (R04533, EC 2.3.1.85, 1.1.1.-). Catalysed by fatty acid synthase, animal type: FASN; carbonyl reductase 4 / 3-oxoacyl-[acyl-carrier protein] reductase beta subunit: CBR4 (102980886).
Step 3: (3R)-3-Hydroxybutanoyl-[acyl-carrier protein] <=> But-2-enoyl-[acyl-carrier protein]. (3R)-3-Hydroxybutanoyl-[acyl-carrier protein] <=> But-2-enoyl-[acyl-carrier protein] + H2O (R04428, EC 2.3.1.85, 4.2.1.-). Catalysed by fatty acid synthase, animal type: FASN; 3-hydroxyacyl-thioester dehydratase, animal type: HTD2 (112064963).
Step 4: But-2-enoyl-[acyl-carrier protein] <=> Butyryl-[acp]. Butyryl-[acp] + NADP+ <=> But-2-enoyl-[acyl-carrier protein] + NADPH + H+ (R04430, EC 2.3.1.85, 1.3.1.-). Catalysed by fatty acid synthase, animal type: FASN; mitochondrial enoyl-[acyl-carrier protein] reductase / trans-2-enoyl-CoA reductase: MECR (102982102).
Step 5: Butyryl-[acp] + Malonyl-[acyl-carrier protein] => 3-Oxohexanoyl-[acp]. Butyryl-[acp] + Malonyl-[acyl-carrier protein] <=> 3-Oxohexanoyl-[acp] + CO2 + Acyl-carrier protein (R04952, EC 2.3.1.179, 2.3.1.85). Catalysed by fatty acid synthase, animal type: FASN; 3-oxoacyl-[acyl-carrier-protein] synthase II: OXSM.
Step 6: 3-Oxohexanoyl-[acp] <=> (3R)-3-Hydroxyhexanoyl-[acyl-carrier protein]. (3R)-3-Hydroxyhexanoyl-[acyl-carrier protein] + NADP+ <=> 3-Oxohexanoyl-[acp] + NADPH + H+ (R04953, EC 2.3.1.85, 1.1.1.-). Catalysed by fatty acid synthase, animal type: FASN; carbonyl reductase 4 / 3-oxoacyl-[acyl-carrier protein] reductase beta subunit: CBR4.
Step 7: (3R)-3-Hydroxyhexanoyl-[acyl-carrier protein] <=> trans-Hex-2-enoyl-[acp]. (3R)-3-Hydroxyhexanoyl-[acyl-carrier protein] <=> trans-Hex-2-enoyl-[acp] + H2O (R04954, EC 2.3.1.85, 4.2.1.-). Catalysed by fatty acid synthase, animal type: FASN; 3-hydroxyacyl-thioester dehydratase, animal type: HTD2.
Step 8: trans-Hex-2-enoyl-[acp] <=> Hexanoyl-[acp]. Hexanoyl-[acp] + NADP+ <=> trans-Hex-2-enoyl-[acp] + NADPH + H+ (R04956, EC 2.3.1.85, 1.3.1.-). Catalysed by fatty acid synthase, animal type: FASN; mitochondrial enoyl-[acyl-carrier protein] reductase / trans-2-enoyl-CoA reductase: MECR.
Step 9: Hexanoyl-[acp] + Malonyl-[acyl-carrier protein] => 3-Oxooctanoyl-[acp]. Hexanoyl-[acp] + Malonyl-[acyl-carrier protein] <=> 3-Oxooctanoyl-[acp] + CO2 + Acyl-carrier protein (R04957, EC 2.3.1.179, 2.3.1.85). Catalysed by fatty acid synthase, animal type: FASN; 3-oxoacyl-[acyl-carrier-protein] synthase II: OXSM.
Step 10: 3-Oxooctanoyl-[acp] <=> (3R)-3-Hydroxyoctanoyl-[acyl-carrier protein]. (3R)-3-Hydroxyoctanoyl-[acyl-carrier protein] + NADP+ <=> 3-Oxooctanoyl-[acp] + NADPH + H+ (R04536, EC 2.3.1.85, 1.1.1.-). Catalysed by fatty acid synthase, animal type: FASN; carbonyl reductase 4 / 3-oxoacyl-[acyl-carrier protein] reductase beta subunit: CBR4.
Step 11: (3R)-3-Hydroxyoctanoyl-[acyl-carrier protein] <=> trans-Oct-2-enoyl-[acp]. (3R)-3-Hydroxyoctanoyl-[acyl-carrier protein] <=> trans-Oct-2-enoyl-[acp] + H2O (R04537, EC 2.3.1.85, 4.2.1.-). Catalysed by fatty acid synthase, animal type: FASN; 3-hydroxyacyl-thioester dehydratase, animal type: HTD2.
Step 12: trans-Oct-2-enoyl-[acp] <=> Octanoyl-[acp]. Octanoyl-[acp] + NADP+ <=> trans-Oct-2-enoyl-[acp] + NADPH + H+ (R04959, EC 2.3.1.85, 1.3.1.-). Catalysed by fatty acid synthase, animal type: FASN; mitochondrial enoyl-[acyl-carrier protein] reductase / trans-2-enoyl-CoA reductase: MECR.
Step 13: Octanoyl-[acp] + Malonyl-[acyl-carrier protein] => 3-Oxodecanoyl-[acp]. Octanoyl-[acp] + Malonyl-[acyl-carrier protein] <=> 3-Oxodecanoyl-[acp] + CO2 + Acyl-carrier protein (R04960, EC 2.3.1.179, 2.3.1.85). Catalysed by fatty acid synthase, animal type: FASN; 3-oxoacyl-[acyl-carrier-protein] synthase II: OXSM.
Step 14: 3-Oxodecanoyl-[acp] <=> (3R)-3-Hydroxydecanoyl-[acyl-carrier protein]. (3R)-3-Hydroxydecanoyl-[acyl-carrier protein] + NADP+ <=> 3-Oxodecanoyl-[acp] + NADPH (R04534, EC 2.3.1.85, 1.1.1.-). Catalysed by fatty acid synthase, animal type: FASN; carbonyl reductase 4 / 3-oxoacyl-[acyl-carrier protein] reductase beta subunit: CBR4.
Step 15: (3R)-3-Hydroxydecanoyl-[acyl-carrier protein] <=> trans-Dec-2-enoyl-[acp]. (3R)-3-Hydroxydecanoyl-[acyl-carrier protein] <=> trans-Dec-2-enoyl-[acp] + H2O (R04535, EC 2.3.1.85, 4.2.1.-). Catalysed by fatty acid synthase, animal type: FASN; 3-hydroxyacyl-thioester dehydratase, animal type: HTD2.
Step 16: trans-Dec-2-enoyl-[acp] <=> Decanoyl-[acp]. Decanoyl-[acp] + NADP+ <=> trans-Dec-2-enoyl-[acp] + NADPH + H+ (R04962, EC 2.3.1.85, 1.3.1.-). Catalysed by fatty acid synthase, animal type: FASN; mitochondrial enoyl-[acyl-carrier protein] reductase / trans-2-enoyl-CoA reductase: MECR.
Step 17: Decanoyl-[acp] + Malonyl-[acyl-carrier protein] => 3-Oxododecanoyl-[acp]. Decanoyl-[acp] + Malonyl-[acyl-carrier protein] <=> 3-Oxododecanoyl-[acp] + CO2 + Acyl-carrier protein (R04963, EC 2.3.1.179, 2.3.1.85). Catalysed by fatty acid synthase, animal type: FASN; 3-oxoacyl-[acyl-carrier-protein] synthase II: OXSM.
Step 18: 3-Oxododecanoyl-[acp] <=> (3R)-3-Hydroxydodecanoyl-[acyl-carrier protein]. (3R)-3-Hydroxydodecanoyl-[acyl-carrier protein] + NADP+ <=> 3-Oxododecanoyl-[acp] + NADPH + H+ (R04964, EC 2.3.1.85, 1.1.1.-). Catalysed by fatty acid synthase, animal type: FASN; carbonyl reductase 4 / 3-oxoacyl-[acyl-carrier protein] reductase beta subunit: CBR4.
Step 19: (3R)-3-Hydroxydodecanoyl-[acyl-carrier protein] <=> trans-Dodec-2-enoyl-[acp]. (3R)-3-Hydroxydodecanoyl-[acyl-carrier protein] <=> trans-Dodec-2-enoyl-[acp] + H2O (R04965, EC 2.3.1.85, 4.2.1.-). Catalysed by fatty acid synthase, animal type: FASN; 3-hydroxyacyl-thioester dehydratase, animal type: HTD2.
Step 20: trans-Dodec-2-enoyl-[acp] <=> Dodecanoyl-[acyl-carrier protein]. Dodecanoyl-[acyl-carrier protein] + NADP+ <=> trans-Dodec-2-enoyl-[acp] + NADPH + H+ (R04725, EC 2.3.1.85, 1.3.1.-). Catalysed by fatty acid synthase, animal type: FASN; mitochondrial enoyl-[acyl-carrier protein] reductase / trans-2-enoyl-CoA reductase: MECR.
Step 21: Dodecanoyl-[acyl-carrier protein] + Malonyl-[acyl-carrier protein] => 3-Oxotetradecanoyl-[acp]. Dodecanoyl-[acyl-carrier protein] + Malonyl-[acyl-carrier protein] <=> 3-Oxotetradecanoyl-[acp] + CO2 + Acyl-carrier protein (R04726, EC 2.3.1.179, 2.3.1.85). Catalysed by fatty acid synthase, animal type: FASN; 3-oxoacyl-[acyl-carrier-protein] synthase II: OXSM.
Step 22: 3-Oxotetradecanoyl-[acp] <=> (3R)-3-Hydroxytetradecanoyl-[acyl-carrier protein]. (3R)-3-Hydroxytetradecanoyl-[acyl-carrier protein] + NADP+ <=> 3-Oxotetradecanoyl-[acp] + NADPH + H+ (R04566, EC 2.3.1.85, 1.1.1.-). Catalysed by fatty acid synthase, animal type: FASN; carbonyl reductase 4 / 3-oxoacyl-[acyl-carrier protein] reductase beta subunit: CBR4.
Step 23: (3R)-3-Hydroxytetradecanoyl-[acyl-carrier protein] <=> trans-Tetradec-2-enoyl-[acp]. (3R)-3-Hydroxytetradecanoyl-[acyl-carrier protein] <=> trans-Tetradec-2-enoyl-[acp] + H2O (R04568, EC 2.3.1.85, 4.2.1.-). Catalysed by fatty acid synthase, animal type: FASN; 3-hydroxyacyl-thioester dehydratase, animal type: HTD2.
Step 24: trans-Tetradec-2-enoyl-[acp] <=> Tetradecanoyl-[acp]. Tetradecanoyl-[acp] + NADP+ <=> trans-Tetradec-2-enoyl-[acp] + NADPH + H+ (R04967, EC 2.3.1.85, 1.3.1.-). Catalysed by fatty acid synthase, animal type: FASN; mitochondrial enoyl-[acyl-carrier protein] reductase / trans-2-enoyl-CoA reductase: MECR.
Step 25: Tetradecanoyl-[acp] + Malonyl-[acyl-carrier protein] => 3-Oxohexadecanoyl-[acp]. Tetradecanoyl-[acp] + Malonyl-[acyl-carrier protein] <=> 3-Oxohexadecanoyl-[acp] + CO2 + Acyl-carrier protein (R04968, EC 2.3.1.179, 2.3.1.85). Catalysed by fatty acid synthase, animal type: FASN; 3-oxoacyl-[acyl-carrier-protein] synthase II: OXSM.
Step 26: 3-Oxohexadecanoyl-[acp] <=> (3R)-3-Hydroxypalmitoyl-[acyl-carrier protein]. (3R)-3-Hydroxypalmitoyl-[acyl-carrier protein] + NADP+ <=> 3-Oxohexadecanoyl-[acp] + NADPH + H+ (R04543, EC 2.3.1.85, 1.1.1.-). Catalysed by fatty acid synthase, animal type: FASN; carbonyl reductase 4 / 3-oxoacyl-[acyl-carrier protein] reductase beta subunit: CBR4.
Step 27: (3R)-3-Hydroxypalmitoyl-[acyl-carrier protein] <=> trans-Hexadec-2-enoyl-[acp]. (3R)-3-Hydroxypalmitoyl-[acyl-carrier protein] <=> trans-Hexadec-2-enoyl-[acp] + H2O (R04544, EC 2.3.1.85, 4.2.1.-). Catalysed by fatty acid synthase, animal type: FASN; 3-hydroxyacyl-thioester dehydratase, animal type: HTD2.
Step 28: trans-Hexadec-2-enoyl-[acp] <=> Hexadecanoyl-[acp]. Hexadecanoyl-[acp] + NADP+ <=> trans-Hexadec-2-enoyl-[acp] + NADPH + H+ (R04970, EC 2.3.1.85, 1.3.1.-). Catalysed by fatty acid synthase, animal type: FASN; mitochondrial enoyl-[acyl-carrier protein] reductase / trans-2-enoyl-CoA reductase: MECR.

## Reaction sequence 2
Step 1: Acetyl-CoA <=> Malonyl-CoA. ATP + Acetyl-CoA + HCO3- <=> ADP + Orthophosphate + Malonyl-CoA (R00742, EC 6.4.1.2). Catalysed by acetyl-CoA carboxylase / biotin carboxylase 2: ACACB (102992865); acetyl-CoA carboxylase / biotin carboxylase 1: ACACA (102976365).
Step 2: Malonyl-CoA => Malonyl-[acyl-carrier protein]. Malonyl-CoA + Acyl-carrier protein <=> CoA + Malonyl-[acyl-carrier protein] (R01626, EC 2.3.1.39, 2.3.1.85). Catalysed by [acyl-carrier-protein] S-malonyltransferase: MCAT (102989774); fatty acid synthase, animal type: FASN.
Step 3: From the substrate of step 1: Acetyl-CoA => Acetyl-[acyl-carrier protein]. Acetyl-CoA + Acyl-carrier protein <=> CoA + Acetyl-[acyl-carrier protein] (R01624, EC 2.3.1.85). Catalysed by fatty acid synthase, animal type: FASN.
Step 4: Acetyl-[acyl-carrier protein] + Malonyl-[acyl-carrier protein] => Acetoacetyl-[acp]. Reaction R04355 (FASN, OXSM), as in step 1 of reaction sequence 1.

## Further reactions
* Hexadecanoic acid => Palmitoyl-CoA. ATP + Hexadecanoic acid + CoA <=> AMP + Palmitoyl-CoA + Diphosphate (R01280, EC 6.2.1.3). Catalysed by long-chain-fatty-acid---CoA ligase: ACSL6 (102973975), ACSL1 (102974939), ACSL3 (102975737), ACSL4 (102976299), ACSL5 (102978989); long-chain-fatty-acid---CoA ligase: ACSBG1 (102975412), ACSBG2 (102985055).
* Acyl-[acyl-carrier protein] + Malonyl-[acyl-carrier protein] => 3-Oxoacyl-[acyl-carrier protein]. Acyl-[acyl-carrier protein] + Malonyl-[acyl-carrier protein] <=> 3-Oxoacyl-[acyl-carrier protein] + CO2 + Acyl-carrier protein (R02768, EC 2.3.1.179). Catalysed by 3-oxoacyl-[acyl-carrier-protein] synthase II: OXSM.
* 3-Oxoacyl-[acyl-carrier protein] <=> (3R)-3-Hydroxyacyl-[acyl-carrier protein]. (3R)-3-Hydroxyacyl-[acyl-carrier protein] + NADP+ <=> 3-Oxoacyl-[acyl-carrier protein] + NADPH + H+ (R02767, EC 1.1.1.-). Catalysed by carbonyl reductase 4 / 3-oxoacyl-[acyl-carrier protein] reductase beta subunit: CBR4.
* (3R)-3-Hydroxyacyl-[acyl-carrier protein] <=> trans-2,3-Dehydroacyl-[acyl-carrier protein]. (3R)-3-Hydroxyacyl-[acyl-carrier protein] <=> trans-2,3-Dehydroacyl-[acyl-carrier protein] + H2O (R10208, EC 4.2.1.-). Catalysed by 3-hydroxyacyl-thioester dehydratase, animal type: HTD2.
* trans-2,3-Dehydroacyl-[acyl-carrier protein] <=> Acyl-[acyl-carrier protein]. Acyl-[acyl-carrier protein] + NADP+ <=> trans-2,3-Dehydroacyl-[acyl-carrier protein] + NADPH + H+ (R01404, EC 1.3.1.-). Catalysed by fatty acid synthase, animal type: FASN; mitochondrial enoyl-[acyl-carrier protein] reductase / trans-2-enoyl-CoA reductase: MECR.
* Hexadecanoyl-[acp] + Malonyl-[acyl-carrier protein] => 3-Oxostearoyl-[acp]. Hexadecanoyl-[acp] + Malonyl-[acyl-carrier protein] <=> 3-Oxostearoyl-[acp] + Acyl-carrier protein + CO2 (R07762, EC 2.3.1.179). Catalysed by 3-oxoacyl-[acyl-carrier-protein] synthase II: OXSM.
* Octanoyl-[acp] => Octanoic acid. Octanoyl-[acp] + H2O <=> Acyl-carrier protein + Octanoic acid (R08157, EC 3.1.2.21). Catalysed by medium-chain acyl-[acyl-carrier-protein] hydrolase: OLAH (102991368).
* Decanoyl-[acp] => Decanoic acid. Decanoyl-[acp] + H2O <=> Acyl-carrier protein + Decanoic acid (R08158, EC 3.1.2.21). Catalysed by medium-chain acyl-[acyl-carrier-protein] hydrolase: OLAH.
* Dodecanoyl-[acyl-carrier protein] => Dodecanoic acid. Dodecanoyl-[acyl-carrier protein] + H2O <=> Acyl-carrier protein + Dodecanoic acid (R04014, EC 3.1.2.21). Catalysed by medium-chain acyl-[acyl-carrier-protein] hydrolase: OLAH.
* Tetradecanoyl-[acp] => Tetradecanoic acid. Tetradecanoyl-[acp] + H2O <=> Acyl-carrier protein + Tetradecanoic acid (R08159, EC 3.1.2.14). Catalysed by fatty acid synthase, animal type: FASN.
* Hexadecanoyl-[acp] => Hexadecanoic acid. Hexadecanoyl-[acp] + H2O <=> Acyl-carrier protein + Hexadecanoic acid (R01706, EC 2.3.1.85). Catalysed by fatty acid synthase, animal type: FASN.
* Malonyl-CoA + Acetyl-CoA => Long-chain fatty acid. Acetyl-CoA + n Malonyl-CoA + 2n NADPH + 2n H+ <=> Long-chain fatty acid + n CO2 + 2n NADP+ + (n+1) CoA + n H2O (R05188, EC 2.3.1.85). Catalysed by fatty acid synthase, animal type: FASN.
* Long-chain fatty acid => Long-chain acyl-CoA. ATP + Long-chain fatty acid + CoA <=> AMP + Diphosphate + Long-chain acyl-CoA (R00390, EC 6.2.1.3). Catalysed by long-chain-fatty-acid---CoA ligase: ACSL6, ACSL1, ACSL3, ACSL4, ACSL5; long-chain-fatty-acid---CoA ligase: ACSBG1, ACSBG2.
* Malonate => Malonyl-CoA. ATP + Malonate + CoA <=> AMP + Diphosphate + Malonyl-CoA (R12300, EC 6.2.1.76, 6.2.1.-). Catalysed by malonyl-CoA/methylmalonyl-CoA synthetase: ACSF3 (102978174).
* Long-chain acyl-[acyl-carrier protein] => Long-chain fatty acid. Long-chain acyl-[acyl-carrier protein] + H2O <=> Acyl-carrier protein + Long-chain fatty acid (R12329, EC 3.1.2.21). Catalysed by medium-chain acyl-[acyl-carrier-protein] hydrolase: OLAH.

## Other genes on the map
* HSD17B8 (102973624): (3R)-3-hydroxyacyl-CoA dehydrogenase [K13370; EC 1.1.1.62, 1.1.1.239]

## Compounds on the reference map, across all species
Acetyl-CoA; Malonyl-CoA; Palmitoyl-CoA; Acyl-[acyl-carrier protein]; Acyl-carrier protein; Hexadecanoic acid; Malonate; Long-chain fatty acid; 3-Oxoacyl-[acyl-carrier protein]; trans-2,3-Dehydroacyl-[acyl-carrier protein]; (9Z)-Octadecenoic acid; Oleoyl-[acyl-carrier protein]; Malonyl-[acyl-carrier protein]; (3R)-3-Hydroxyacyl-[acyl-carrier protein]; Octadecanoic acid; Decanoic acid; Dodecanoic acid; Long-chain acyl-CoA; Acetyl-[acyl-carrier protein]; Octadecanoyl-[acyl-carrier protein]; cis-Dec-3-enoyl-[acp]; But-2-enoyl-[acyl-carrier protein]; (3R)-3-Hydroxybutanoyl-[acyl-carrier protein]; (3R)-3-Hydroxydecanoyl-[acyl-carrier protein]; (3R)-3-Hydroxyoctanoyl-[acyl-carrier protein]; (3R)-3-Hydroxypalmitoyl-[acyl-carrier protein]; (3R)-3-Hydroxytetradecanoyl-[acyl-carrier protein]; Dodecanoyl-[acyl-carrier protein]; Acetoacetyl-[acp]; Butyryl-[acp]; 3-Oxohexanoyl-[acp]; (3R)-3-Hydroxyhexanoyl-[acyl-carrier protein]; trans-Hex-2-enoyl-[acp]; Hexanoyl-[acp]; 3-Oxooctanoyl-[acp]; trans-Oct-2-enoyl-[acp]; Octanoyl-[acp]; 3-Oxodecanoyl-[acp]; trans-Dec-2-enoyl-[acp]; Decanoyl-[acp]; 3-Oxododecanoyl-[acp]; (3R)-3-Hydroxydodecanoyl-[acyl-carrier protein]; trans-Dodec-2-enoyl-[acp]; 3-Oxotetradecanoyl-[acp]; trans-Tetradec-2-enoyl-[acp]; Tetradecanoyl-[acp]; 3-Oxohexadecanoyl-[acp]; trans-Hexadec-2-enoyl-[acp]; Hexadecanoyl-[acp]; Octanoic acid; Tetradecanoic acid; (9Z)-Hexadecenoic acid; 3-Oxostearoyl-[acp]; (3R)-3-Hydroxyoctadecanoyl-[acyl-carrier protein]; (2E)-Octadecenoyl-[acp]; Hexadecenoyl-[acyl-carrier protein]; Long-chain acyl-[acyl-carrier protein]; n-7 Unsaturated acyl-[acyl-carrier protein]

Name of this pathway: Fatty acid biosynthesis - Physeter macrocephalus (sperm whale)
KEGG pathway pcad00061
Class: Metabolism > Lipid metabolism

## Modules complete in this genome
* beta-Oxidation, acyl-CoA synthesis (M00086)
* Fatty acid biosynthesis, initiation (M00082)
* Fatty acid biosynthesis, elongation (M00083)
* Fatty acid biosynthesis in mitochondria, animals (M00873)

## Related pathways
* Citrate cycle (TCA cycle); Fatty acid elongation; Fatty acid degradation; beta-Alanine metabolism; Glycerolipid metabolism; Glycerophospholipid metabolism; Pyruvate metabolism; Lipoic acid metabolism
